AGORA2 Flavonifractor plautii ERR1022446: Folate metabolism
Organism: Flavonifractor plautii ERR1022446
10 reactions and 10 genes.

1. alkaline phosphatase (Dihydroneopterin), EC 3.1.3.1
   7,8-dihydroneopterin 3-triphosphate(4-) + 3 H2O → Dihydroneopterin + 2 H+ + 3 phosphate  (cytosol)
   Genes: ERR1022446.contigs.RAST.CDS.2545 or ERR1022446.contigs.RAST.CDS.3197

2. Meso-diaminopimelate D-dehydrogenase, EC 1.4.1.16
   meso-2,6-Diaminoheptanedioate + H2O + NADP+ ⇌ H+ + L-2-Amino-6-oxopimelate + NADPH + Ammonium  (cytosol)
   Genes: ERR1022446.contigs.RAST.CDS.2913

3. dihydrofolate reductase, EC 1.5.1.3
   7,8-Dihydrofolate + NADP+ ⇌ Folate + NADPH  (cytosol)
   Genes: ERR1022446.contigs.RAST.CDS.2964 or ERR1022446.contigs.RAST.CDS.317

4. Dihydrofolate Reductase, EC 1.5.1.3
   7,8-Dihydrofolate + H+ + NADPH ⇌ NADP+ + 5,6,7,8-Tetrahydrofolate  (cytosol)
   Genes: ERR1022446.contigs.RAST.CDS.2964 or ERR1022446.contigs.RAST.CDS.317

5. Formate-Tetrahydrofolate Ligase, EC 6.3.2.17
   ATP + Formate + 5,6,7,8-Tetrahydrofolate → 10-Formyltetrahydrofolate + ADP + phosphate  (cytosol)
   Genes: ERR1022446.contigs.RAST.CDS.3951

6. Methenyltetrahydrofolate Cyclohydrolase, EC 3.5.4.9
   H2O + 5,10-Methenyltetrahydrofolate ⇌ 10-Formyltetrahydrofolate + H+  (cytosol)
   Genes: ERR1022446.contigs.RAST.CDS.3951 or (ERR1022446.contigs.RAST.CDS.3953 and ERR1022446.contigs.RAST.CDS.3953)

7. Formiminotetrahydrofolate Cyclodeaminase (Ec 4.3.1.4), EC 3.2.1.18
   5-Formiminotetrahydrofolate + 2 H+ ⇌ 5,10-Methenyltetrahydrofolate + Ammonium  (cytosol)
   Genes: ERR1022446.contigs.RAST.CDS.3952

8. Methylenetetrahydrofolate Dehydrogenase (NADP), EC 1.5.1.5
   5,10-Methylenetetrahydrofolate + NADP+ ⇌ 5,10-Methenyltetrahydrofolate + NADPH  (cytosol)
   Genes: ERR1022446.contigs.RAST.CDS.3953 and ERR1022446.contigs.RAST.CDS.3953

9. 5-Formethyltetrahydrofolate Cyclo-Ligase, EC 6.3.3.2
   5-formyltetrahydrofolate(2-) + ATP → ADP + 5,10-Methenyltetrahydrofolate + phosphate  (cytosol)
   Genes: ERR1022446.contigs.RAST.CDS.2785

10. methylenetetrahydrofolate reductase NADPH2, EC 1.5.1.20
   5-Methyltetrahydrofolate + NADP+ ⇌ 2 H+ + 5,10-Methylenetetrahydrofolate + NADPH  (cytosol)
   Genes: ERR1022446.contigs.RAST.CDS.4270